Biotin biosynthesis in Microterricola viridarii ERGS5 02

Genome GCF_001542775.1 (Actinomycetota); 4 of 8 orthologous groups present.

- UbiE, Ubiquinone/menaquinone biosynthesis C-methylase UbiE/MenG (COG2226): AWU67_RS05440 (WP_067227079.1, 250 aa), AWU67_RS05580 (WP_082716796.1, 287 aa), AWU67_RS06350 (WP_234407376.1, 270 aa), AWU67_RS12070 (WP_160329748.1, 208 aa)
- CypX, Cytochrome P450 (COG2124; EC 1.14.14.46): AWU67_RS11505 (WP_082716945.1, 417 aa)
- BioA, Adenosylmethionine-8-amino-7-oxononanoate aminotransferase (COG0161; EC 2.6.1.62): AWU67_RS02830 (WP_067226506.1, 465 aa), AWU67_RS16010 (WP_067231382.1, 439 aa)
- BirA2, Biotin-protein ligase (COG0340; EC 6.3.4.15): AWU67_RS01870 (WP_082716700.1, 302 aa)
Not found in this genome: BioW (COG1424), BioF (COG0156), BioD (COG0132), BioB (COG0502)
